Phenylalanine metabolism - Novilysobacter luteus
KEGG pathway llz00360
Organism: Novilysobacter luteus (Prokaryotes > Bacteria > other Gammaproteobacteria > Novilysobacter)
The steps and any description are KEGG's general ones. This genome's genes are matched to them by orthology.
Class: Metabolism > Amino acid metabolism

Reactions:
* trans-Cinnamate => cis-3-(3-Carboxyethenyl)-3,5-cyclohexadiene-1,2-diol. trans-Cinnamate + Oxygen + NADH + H+ <=> cis-3-(3-Carboxyethenyl)-3,5-cyclohexadiene-1,2-diol + NAD+ (R06783, EC 1.14.12.19). Catalysed by 3-phenylpropionate/trans-cinnamate dioxygenase ferredoxin component: todB (LYB30171_00839).
* Phenylpropanoate => cis-3-(Carboxy-ethyl)-3,5-cyclo-hexadiene-1,2-diol. Phenylpropanoate + Oxygen + NADH + H+ <=> cis-3-(Carboxy-ethyl)-3,5-cyclo-hexadiene-1,2-diol + NAD+ (R06782, EC 1.14.12.19). Catalysed by 3-phenylpropionate/trans-cinnamate dioxygenase ferredoxin component: todB.
* Phenylpyruvate <=> L-Phenylalanine. L-Phenylalanine + 2-Oxoglutarate <=> Phenylpyruvate + L-Glutamate (R00694, EC 2.6.1.1, 2.6.1.9). Catalysed by aspartate aminotransferase: LYB30171_02038; histidinol-phosphate aminotransferase: hisC (LYB30171_01628).
* D-Phenylalanine => Phenylpyruvate. D-Phenylalanine + H2O + Quinone <=> Phenylpyruvate + Ammonia + Hydroquinone (R01374, EC 1.4.5.1). Catalysed by D-amino-acid dehydrogenase: dadA (LYB30171_01956).
* Phenylpyruvate => 2-Hydroxyphenylacetate. Phenylpyruvate + Oxygen <=> 2-Hydroxyphenylacetate + CO2 (R01372, EC 1.13.11.27). Catalysed by 4-hydroxyphenylpyruvate dioxygenase: hpd (LYB30171_02348).
* L-Phenylalanine => L-Tyrosine. Tetrahydrobiopterin + L-Phenylalanine + Oxygen <=> Dihydrobiopterin + L-Tyrosine + H2O (R01795, EC 1.14.16.1). Catalysed by phenylalanine-4-hydroxylase: phhA (LYB30171_02578).
